Nitrate reduction (assimilation) in Fimbriiglobus ruber

Class: Nitrogen metabolism. Proteins placed by automatic annotation (unreviewed entries).

Other members. Genes: FRUB_00109 (A0A225DXZ9)
